Menaquinone biosynthesis in Janibacter alkaliphilus

Class: Quinol/quinone metabolism. Proteins placed by automatic annotation (unreviewed entries).

Sub-pathway: menaquinol from 1,4-dihydroxy-2-naphthoate
Step 1 of 2: 1,4-dihydroxy-2-naphthoate polyprenyltransferase (EC 2.5.1.74). Genes: menA (BJY28_001537, A0A852X3R0)
  an all-trans-polyprenyl diphosphate + 1,4-dihydroxy-2-naphthoate + H(+) = a 2-demethylmenaquinol + CO2 + diphosphate [RHEA:26478]
Step 2 of 2: demethylmenaquinone methyltransferase (EC 2.1.1.163). Genes: menG (BJY28_001560, A0A852XF53)
  a 2-demethylmenaquinol + S-adenosyl-L-methionine = a menaquinol + S-adenosyl-L-homocysteine + H(+) [RHEA:42640]

Not placed at a step:
Member: o-succinylbenzoate synthase (EC 4.2.1.113). Genes: menC (BJY28_001555, A0A852X1W9)
  (1R,6R)-6-hydroxy-2-succinyl-cyclohexa-2,4-diene-1-carboxylate = 2-succinylbenzoate + H2O [RHEA:10196]
Member: 2-succinyl-5-enolpyruvyl-6-hydroxy-3-cyclohexene-1-carboxylic-acid synthase (EC 2.2.1.9). Genes: menD (BJY28_001558, A0A852X2I6)
  isochorismate + 2-oxoglutarate + H(+) = 5-enolpyruvoyl-6-hydroxy-2-succinyl-cyclohex-3-ene-1-carboxylate + CO2 [RHEA:25593]
Member: 1,4-dihydroxy-2-naphthoyl-CoA synthase (EC 4.1.3.36). Genes: menB (BJY28_001541, A0A852X176)
  2-succinylbenzoyl-CoA + H(+) = 1,4-dihydroxy-2-naphthoyl-CoA + H2O [RHEA:26562]
